KBase model GCF_000009965.1: Arginine and proline metabolism
Organism: Thermococcus kodakarensis KOD1
11 reactions and 10 genes.
The model file names no subsystems; reactions are grouped by the subsystem or pathway that their identifiers have in BiGG, VMH, KEGG or MetaCyc, so a group may be only a fragment of its pathway.

- L-Glutamate5-semialdehyde => H2O + H+ + 1-Pyrroline-5-carboxylate in the cytosol. L-glutamate 5-semialdehyde dehydratase (spontaneous), no gene assigned.
- NADH + 2 H+ + 1-Pyrroline-5-carboxylate => NAD + L-Proline in the cytosol. L-Proline:NAD+ 5-oxidoreductase (EC 1.5.1.2), no gene assigned.
- H2O + 4-Guanidinobutanamide => NH3 + 4-Guanidinobutanoate in the cytosol. 4-Guanidinobutanamide amidohydrolase (EC 3.5.1.4), encoded by TK_RS09600.
- H2O + L-Arginine => Ornithine + Urea in the cytosol. L-Arginine amidinohydrolase (EC 3.5.3.1), encoded by TK_RS02340.
- H2O + N-Acetylornithine <=> Acetate + Ornithine in the cytosol. N2-Acetyl-L-ornithine amidohydrolase (EC 3.5.1.14, 3.5.1.16), encoded by TK_RS08915 and TK_RS10885 and TK_RS01545.
- Ornithine + Carbamoylphosphate => Phosphate + H+ + Citrulline in the cytosol. Carbamoyl-phosphate:L-ornithine carbamoyltransferase (EC 2.1.3.3), encoded by argF.
- Ornithine + H+ => CO2 + Putrescine in the cytosol. L-ornithine carboxy-lyase (putrescine-forming) (EC 4.1.1.17), no gene assigned.
- H2O + Agmatine => Urea + Putrescine in the cytosol. Agmatine amidinohydrolase (EC 3.5.3.11), encoded by speB and speB.
- NADPH + H+ + n-acetylglutamyl-phosphate => NADP + Phosphate + 2-Acetamido-5-oxopentanoate in the cytosol. N-acetyl-L-glutamate-5-semialdehyde:NADP+ 5-oxidoreductase (phosphrylating) (EC 1.2.1.38), encoded by TK_RS01355.
- H2O + 3 H+ + Allophanate => 2 CO2 + 2 NH3 in the cytosol. Urea-1-carboxylate amidohydrolase (EC 3.5.1.54), encoded by pxpB and TK_RS01640.
- L-Glutamate + L-Glutamate5-semialdehyde => 2-Oxoglutarate + Ornithine in the cytosol. L-Ornithine:2-oxo-acid aminotransferase (EC 2.6.1.13), no gene assigned.